L-methionine biosynthesis via salvage pathway in Gossypium aridum

Class: Amino-acid biosynthesis. Proteins placed by automatic annotation (unreviewed entries).

Sub-pathway: L-methionine from S-methyl-5-thio-alpha-D-ribose 1-phosphate
Step 5 of 6: acireductone dioxygenase (Fe(2+)-requiring) (EC 1.13.11.54); acireductone dioxygenase (Ni(2+)-requiring) (EC 1.13.11.53). Genes: Goari_023276 (A0A7J8X2H6)
  1,2-dihydroxy-5-(methylsulfanyl)pent-1-en-3-one + O2 = 4-methylsulfanyl-2-oxobutanoate + formate + 2 H(+) [RHEA:24504]
  1,2-dihydroxy-5-(methylsulfanyl)pent-1-en-3-one + O2 = 3-(methylsulfanyl)propanoate + CO + formate + 2 H(+) [RHEA:14161]
